# Photosynthesis > photophosphorylation > cytochrome b6/f complex > component PetM/VII

Organism: Brassica rapa
Source: MapMan bin assignment (PLAZA 5.0)

Genes assigned to this bin (1):
- BraA09t40924Z

Identifier: 1.1.2.7
Parent bin: Photosynthesis > photophosphorylation > cytochrome b6/f complex
